3-deoxy-D-manno-octulosonate biosynthesis in Sulfurihydrogenibium yellowstonense SS-5

Class: Carbohydrate biosynthesis. Proteins placed by automatic annotation (unreviewed entries).

Sub-pathway: 3-deoxy-D-manno-octulosonate from D-ribulose 5-phosphate
Step 2 of 3: 3-deoxy-8-phosphooctulonate synthase (EC 2.5.1.55). Genes: kdsA (SULYE_0574, C4FJ32)
  D-arabinose 5-phosphate + phosphoenolpyruvate + H2O = 3-deoxy-alpha-D-manno-2-octulosonate-8-phosphate + phosphate [RHEA:14053]
